MapMan bin: Nutrient uptake > copper uptake > reduction-based uptake
Species: Ostreococcus lucimarinus
Database: MapMan bin assignment (Mercator4 X4, Ensembl Plants 39)
Identifier: 25.5.2
Parent bin: Nutrient uptake > copper uptake
Child terms with annotated genes: Nutrient uptake > copper uptake > reduction-based uptake > COPT Cu(+) transporter (1)

Nutrient uptake > copper uptake > reduction-based uptake > COPT Cu(+) transporter (1):
CTR1
